Lipid metabolism > glycerolipid biosynthesis > phosphatidate > plastidial phosphatidate biosynthesis > glycerol-3-phosphate acyltransferase (ATS1)
Triticum turgidum, MapMan bin assignment (PLAZA 5.0)

Identifier: 5.2.1.1.2
Parent bin: Lipid metabolism > glycerolipid biosynthesis > phosphatidate > plastidial phosphatidate biosynthesis

Genes assigned to this bin (2):
- TRITD1Av1G128090
- TRITD1Bv1G123490
